Histidine metabolism in Enterobacter quasimori
Subsystem of 2838947.3 (emmamglass/ProbioticsAndWomensHealth), a genome-scale metabolic model of Enterobacter quasimori. It holds 16 reactions and 21 genes.
The model file names no subsystems; reactions are grouped by the subsystem or pathway that their identifiers have in BiGG, VMH, KEGG or MetaCyc, so a group may be only a fragment of its pathway.
Gene identifiers with a prefix, such as lni:CWR52_05625, appear to be sequence matches in KEGG and can belong to other species.

1. 4-imidazolone-5-propanoate amidohydrolase, EC 3.5.2.7
   4-Imidazolone-5-propanoate + H2O => N-Formimino-L-glutamate  (cytosol)
   Genes: lni:CWR52_05625 or phar:NCTC13077_00288 or sit:TM1040_3004

2. N-Formimino-L-glutamate iminohydrolase, EC 3.5.3.13
   H2O + N-Formimino-L-glutamate <=> N-Formyl-L-glutamate + NH3  (cytosol)
   Genes: mno:Mnod_1040

3. 4,5-Dihydro-4-oxo-5-imidazolepropanoate hydro-lyase, EC 4.2.1.49
   4-Imidazolone-5-propanoate <=> Urocanate + H2O  (cytosol)
   Genes: eau:DI57_12095

4. Imidazole acetaldehyde:NAD+ oxidoreductase, EC 1.2.1.3
   Imidazole acetaldehyde + H2O + NAD <=> 4-Imidazoleacetate + NADH + 2 H+  (cytosol)
   Genes: lni:CWR52_09385

5. Phosphoribosyladenosine Triphosphate:Pyrophosphate Phosphoribosyltransferase, EC 2.4.2.17
   ATP + PRPP => PPi + H+ + Phosphoribosyl-ATP  (cytosol)
   Genes: enx:NI40_014455

6. Phosphoribosyl-Atp Pyrophosphatase, EC 3.6.1.31
   Phosphoribosyl-ATP + H2O => Phosphoribosyl-AMP + PPi + 2 H+  (cytosol)
   Genes: vff:VITFI_CDS0187 or esh:C1N69_14865

7. 1-(5-phospho-D-ribosyl)-AMP 1,6-hydrolase, EC 3.5.4.19
   H2O + Phosphoribosyl-AMP <=> phosphoribosylformiminoaicar-phosphate  (cytosol)
   Genes: vff:VITFI_CDS0187 or esh:C1N69_14865

8. 1-(5-Phosphoribosyl)-5-[(5-Phosphoribosylamino)Methylideneamino]Imidazole-4-Carboxamide Ketol-Isomerase, EC 5.3.1.16
   phosphoribosylformiminoaicar-phosphate <=> phosphoribulosylformimino-AICAR-phosphate  (cytosol)
   Genes: enl:A3UG_15050

9. GLUTAMIDOTRANS-RXN, EC 2.4.2.-, 4.1.3.-, 4.3.2.10
   phosphoribulosylformimino-AICAR-phosphate + L-Glutamine => D-erythro-imidazol-glycerol-phosphate + AICAR + L-Glutamate + H+  (cytosol)
   Genes: rsy:RSUY_05230 or ecly:LI62_15780 or ekb:BFV64_14600

10. N-Formimino-L-glutamate formiminohydrolase, EC 3.5.3.8
   Formamide + L-Glutamate => N-Formimino-L-glutamate + H2O  (cytosol)
   Genes: lni:CWR52_05620

11. 5-Amino-2-oxopentanoate:2-oxoglutarate aminotransferase, EC 2.6.1.9
   imidazole acetol-phosphate + L-Glutamate <=> L-histidinol-phosphate + 2-Oxoglutarate  (cytosol)
   Genes: eclz:LI64_13805 or cku:UL82_00420

12. HISTIDPHOS-RXN, EC 3.1.3.15
   H2O + L-histidinol-phosphate => L-Histidinol + Phosphate  (cytosol)
   Genes: enl:A3UG_15040

13. Histidinol dehydrogenase, EC 1.1.1.23
   NAD + L-Histidinol <=> NADH + H+ + L-Histidinal  (cytosol)
   Genes: ecle:ECNIH2_14990 or bcv:Bcav_2396

14. Histidinal dehydrogenase, EC 1.1.1.23
   L-Histidinal + H2O + NAD <=> L-Histidine + NADH + 2 H+  (cytosol)
   Genes: ecle:ECNIH2_14990 or bcv:Bcav_2396

15. L-Histidine Ammonia-Lyase (Urocanate-Forming), EC 4.3.1.3
   L-Histidine => Urocanate + NH3  (cytosol)
   Genes: cof:FOZ74_06770 or eclo:ENC_19660

16. D-erythro-1-(Imidazol-4-yl)glycerol 3-phosphate hydro-lyase, EC 4.2.1.19
   D-erythro-imidazol-glycerol-phosphate => H2O + imidazole acetol-phosphate  (cytosol)
   Genes: enl:A3UG_15040